MapMan bin: Protein modification > phosphorylation > protein tyrosine phosphatase (PTP) superfamily > PTP phosphatase (SSU72)
Species: Lupinus albus
Database: MapMan bin assignment (PLAZA 5.0)
Identifier: 18.4.24.3
Parent bin: Protein modification > phosphorylation > protein tyrosine phosphatase (PTP) superfamily

Genes assigned to this bin (1):
- Lalb_Chr22g0353611
